RNA biosynthesis > transcriptional regulation > MYB  transcription factor superfamily
Sorghum bicolor, MapMan bin assignment (PLAZA 5.0)

Identifier: 15.5.2
Parent bin: RNA biosynthesis > transcriptional regulation
Child terms with annotated genes: RNA biosynthesis > transcriptional regulation > MYB  transcription factor superfamily > transcription factor (MYB) (121); RNA biosynthesis > transcriptional regulation > MYB  transcription factor superfamily > transcription factor (MYB-related) (53); RNA biosynthesis > transcriptional regulation > MYB  transcription factor superfamily > transcription factor (GARP) (35); RNA biosynthesis > transcriptional regulation > MYB  transcription factor superfamily > transcription factor (REVEILLE) (9)

RNA biosynthesis > transcriptional regulation > MYB  transcription factor superfamily > transcription factor (MYB) (121):
LOC8067939, LOC8055800, LOC110430872, LOC8078889, LOC8072765, LOC8064455, LOC8077831, LOC8082703, LOC8066218, LOC8085197, LOC8084185, LOC8080419, LOC8054118, LOC8071730, LOC8068183, LOC8155723, LOC8071090, LOC8080392, LOC8075933, LOC110429855, LOC8078491, LOC8060313, LOC110437477, LOC8085743, LOC8068692,
LOC8081343, LOC8086016, LOC8057846, Sobic.008G050500, LOC8071303, LOC8054933, LOC8085235, LOC8060330, LOC8062226, LOC8073887, LOC8081124, LOC8077685, LOC8079379, LOC8065632, Sobic.003G129100, LOC8085503, LOC8074989, LOC8061001, LOC8054657, LOC8068849, LOC8083710, LOC8066610, LOC8083214, LOC8062578, LOC8077823,
LOC8082420, LOC8063857, Sobic.009G036500, LOC8059150, LOC8058913, LOC8075673, LOC8081253, LOC8068109, LOC8083010, LOC8069256, LOC8055374, LOC8083315, LOC8056047, LOC8080706, LOC8058501, LOC8079894, LOC8058045, LOC8061725, LOC110429526, LOC110436311, LOC8078584, LOC8070622, LOC110430376, LOC8083361, LOC8069773,
LOC8083751, LOC8083495, LOC8084002, LOC8066164, LOC8059988, LOC8082265, LOC8077654, LOC8063514, LOC8070555, LOC8078133, LOC8058687, LOC8057783, LOC8056007, LOC8074528, LOC8062084, LOC8067417, LOC8068029, LOC8086368, LOC8075389, LOC8077571, LOC110434077, LOC8059197, LOC8071095, LOC8074564, LOC8073365,
LOC8067828, LOC8073436, LOC8068182, LOC8065795, LOC8068060, LOC8077877, LOC8063503, LOC8069000, LOC8065753, LOC8085988, LOC8059096, LOC8056325, LOC8071726, LOC110437489, LOC8080767, LOC8055799, LOC8067214, LOC8076068, LOC8056462, LOC8063318, LOC8071446

RNA biosynthesis > transcriptional regulation > MYB  transcription factor superfamily > transcription factor (MYB-related) (53):
LOC8084356, LOC110430251, LOC8065771, LOC8064723, LOC8065907, LOC8068215, LOC8073322, LOC8058206, LOC8076554, LOC8069471, LOC8062365, LOC8061537, Sobic.009G039600, LOC8061748, LOC8075952, LOC8060109, LOC8058075, LOC8084355, LOC8074545, LOC110429761, LOC8082503, LOC8060819, LOC8058207, LOC8084840, LOC8080849,
LOC8056512, Sobic.002G291850, LOC110430297, LOC8065782, LOC8067829, LOC110430520, LOC8078865, LOC8061385, LOC8064724, LOC8085866, LOC8061817, LOC8068214, LOC8076172, LOC8054331, LOC8069461, LOC8058093, LOC8070743, LOC8080038, LOC8069474, LOC8063615, LOC8072504, Sobic.009G024700, LOC8084050, Sobic.009G039500, LOC8055635,
LOC8084362, LOC8073158, Sobic.002G320300

RNA biosynthesis > transcriptional regulation > MYB  transcription factor superfamily > transcription factor (GARP) (35):
LOC8064668, LOC8086186, LOC8056229, LOC8085688, LOC8083688, LOC8057890, LOC8059870, LOC8072684, LOC8062489, LOC8064667, LOC110432823, LOC8056535, LOC8074892, LOC8064297, LOC8074465, LOC8070283, LOC8069392, LOC110431636, LOC8062821, LOC110432018, LOC8069722, LOC8075385, LOC8063920, LOC8076125, LOC8073875,
LOC8080854, LOC8075668, LOC8078076, LOC110434480, LOC8064173, LOC8076046, LOC8077024, LOC8083194, LOC8069712, LOC8056432

RNA biosynthesis > transcriptional regulation > MYB  transcription factor superfamily > transcription factor (REVEILLE) (9):
- LOC110431210 (uncharacterized LOC110431210)
- LOC8056747 (protein REVEILLE 8)
- LOC8059124 (protein REVEILLE 8)
- LOC8060442 (uncharacterized LOC8060442)
- LOC8066871 (protein REVEILLE 6)
- LOC8073204 (uncharacterized LOC8073204)
- LOC8076033 (protein REVEILLE 6)
- LOC8080836 (protein CCA1)
- LOC8083191 (protein REVEILLE 6)
